Cyanoamino acid metabolism - Edaphobacter albus
KEGG pathway edg00460
Organism: Edaphobacter albus (Prokaryotes > Bacteria > Acidobacteriota > Edaphobacter)
The steps and any description are KEGG's general ones. This genome's genes are matched to them by orthology.
Class: Metabolism > Metabolism of other amino acids

## Reactions
L-Asparagine => L-Aspartate. L-Asparagine + H2O <=> L-Aspartate + Ammonia (R00485, EC 3.5.1.1). Catalysed by L-asparaginase / beta-aspartyl-peptidase: H7846_01690, H7846_08980.
3-Cyano-L-alanine => gamma-Glutamyl-beta-cyanoalanine. 3-Cyano-L-alanine + L-Glutamate <=> gamma-Glutamyl-beta-cyanoalanine + H2O (R03970, EC 2.3.2.2). Catalysed by gamma-glutamyltranspeptidase / glutathione hydrolase: ggt (H7846_02735), H7846_03810.
3-Aminopropiononitrile => gamma-Glutamyl-beta-aminopropiononitrile. 3-Aminopropiononitrile + L-Glutamate <=> gamma-Glutamyl-beta-aminopropiononitrile + H2O (R03971, EC 2.3.2.2). Catalysed by gamma-glutamyltranspeptidase / glutathione hydrolase: ggt, H7846_03810.
Dhurrin => (S)-4-Hydroxymandelonitrile. Dhurrin + H2O <=> (S)-4-Hydroxymandelonitrile + beta-D-Glucose (R10035, EC 3.2.1.21). Catalysed by beta-glucosidase: H7846_11150.
Glycine <=> L-Serine. 5,10-Methylenetetrahydrofolate + Glycine + H2O <=> Tetrahydrofolate + L-Serine (R00945, EC 2.1.2.1). Catalysed by glycine hydroxymethyltransferase: H7846_01790.
Prunasin => Mandelonitrile. Prunasin + H2O <=> Mandelonitrile + D-Glucose (R02558, EC 3.2.1.21). Catalysed by beta-glucosidase: H7846_11150.
Amygdalin => Prunasin. Prunasin + D-Glucose <=> Amygdalin + H2O (R02985, EC 3.2.1.21). Catalysed by beta-glucosidase: H7846_11150.
Lotaustralin => (2R)-2-Hydroxy-2-methylbutanenitrile. Lotaustralin + H2O <=> (2R)-2-Hydroxy-2-methylbutanenitrile + beta-D-Glucose (R10039, EC 3.2.1.21). Catalysed by beta-glucosidase: H7846_11150.
Linamarin => Acetone cyanohydrin. Linamarin + H2O <=> Acetone cyanohydrin + beta-D-Glucose (R10040, EC 3.2.1.21). Catalysed by beta-glucosidase: H7846_11150.
